L-lysine biosynthesis via DAP pathway in Allosphingorhabdus lutea

Class: Amino-acid biosynthesis. Proteins placed by automatic annotation (unreviewed entries).

Sub-pathway: (S)-tetrahydrodipicolinate from L-aspartate
Step 1 of 4: aspartate kinase (EC 2.7.2.4). Genes: LPB140_10000 (A0A1L3JD66)
  L-aspartate + ATP = 4-phospho-L-aspartate + ADP [RHEA:23776]
Step 2 of 4: aspartate-semialdehyde dehydrogenase (EC 1.2.1.11). Genes: asd (LPB140_08225, A0A1L3JF05)
  L-aspartate 4-semialdehyde + phosphate + NADP(+) = 4-phospho-L-aspartate + NADPH + H(+) [RHEA:24284]
Step 3 of 4: 4-hydroxy-tetrahydrodipicolinate synthase (EC 4.3.3.7). Genes: dapA (LPB140_08605, A0A1L3JCI0)
  L-aspartate 4-semialdehyde + pyruvate = (2S,4S)-4-hydroxy-2,3,4,5-tetrahydrodipicolinate + H2O + H(+) [RHEA:34171]
Step 4 of 4: 4-hydroxy-tetrahydrodipicolinate reductase (EC 1.17.1.8). Genes: dapB (LPB140_05695, A0A1L3JBC9)
  (S)-2,3,4,5-tetrahydrodipicolinate + NAD(+) + H2O = (2S,4S)-4-hydroxy-2,3,4,5-tetrahydrodipicolinate + NADH + H(+) [RHEA:35323]
  (S)-2,3,4,5-tetrahydrodipicolinate + NADP(+) + H2O = (2S,4S)-4-hydroxy-2,3,4,5-tetrahydrodipicolinate + NADPH + H(+) [RHEA:35331]

Sub-pathway: LL-2,6-diaminopimelate from (S)-tetrahydrodipicolinate (succinylase route)
Step 1 of 3: 2,3,4,5-tetrahydropyridine-2,6-dicarboxylate N-succinyltransferase (EC 2.3.1.117). Genes: dapD (LPB140_02095, A0A1L3JEA5)
  (S)-2,3,4,5-tetrahydrodipicolinate + succinyl-CoA + H2O = (S)-2-succinylamino-6-oxoheptanedioate + CoA [RHEA:17325]
Step 3 of 3: succinyl-diaminopimelate desuccinylase (EC 3.5.1.18). Genes: dapE (LPB140_05810, A0A1L3JBA4)
  N-succinyl-(2S,6S)-2,6-diaminopimelate + H2O = (2S,6S)-2,6-diaminopimelate + succinate [RHEA:22608]

Sub-pathway: DL-2,6-diaminopimelate from LL-2,6-diaminopimelate
Step 1 of 1: diaminopimelate epimerase (EC 5.1.1.7). Genes: dapF (LPB140_08260, A0A1L3JCC5)
  (2S,6S)-2,6-diaminopimelate = meso-2,6-diaminopimelate [RHEA:15393]

Sub-pathway: L-lysine from DL-2,6-diaminopimelate
Step 1 of 1: diaminopimelate decarboxylase (EC 4.1.1.20). Genes: lysA (LPB140_04030, A0A1L3JAF5)
  meso-2,6-diaminopimelate + H(+) = L-lysine + CO2 [RHEA:15101]
